CTP biosynthesis via salvage pathway in Tumebacillus avium

Class: Pyrimidine metabolism. Proteins placed by automatic annotation (unreviewed entries).

Sub-pathway: CTP from cytidine
Step 1 of 3: uridine/cytidine kinase (EC 2.7.1.48). Genes: udk (CBW65_22965, A0A1Y0IUC1)
  uridine + ATP = UMP + ADP + H(+) [RHEA:16825]
  cytidine + ATP = CMP + ADP + H(+) [RHEA:24674]
